Vesicle trafficking > Golgi-ER retrograde trafficking > Coat protein I (COPI) coatomer machinery > coat protein complex > cargo adaptor F-subcomplex > subunit zeta
Oropetium thomaeum, MapMan bin assignment (PLAZA 5.0)

Identifier: 22.2.1.1.4.4
Parent bin: Vesicle trafficking > Golgi-ER retrograde trafficking > Coat protein I (COPI) coatomer machinery > coat protein complex > cargo adaptor F-subcomplex

Genes assigned to this bin (2):
- Ot_Chr2_g26198
- Ot_Chr5_g04877
